Chlorocyclohexane and chlorobenzene degradation - Occallatibacter riparius
KEGG pathway orp00361
Organism: Occallatibacter riparius (Prokaryotes > Bacteria > Acidobacteriota > Occallatibacter)
The steps and any description are KEGG's general ones. This genome's genes are matched to them by orthology.
Only part of this genome's gene assignments is listed here.
Class: Metabolism > Xenobiotics biodegradation and metabolism

[Reactions]
1,3,4,6-Tetrachloro-1,4-cyclohexadiene => 2,4,5-Trichloro-2,5-cyclohexadiene-1-ol. 1,3,4,6-Tetrachloro-1,4-cyclohexadiene + H2O <=> 2,4,5-Trichloro-2,5-cyclohexadiene-1-ol + Hydrochloric acid (R05369, EC 3.8.1.5). Catalysed by haloalkane dehalogenase: MOP44_04985.
2,4,5-Trichloro-2,5-cyclohexadiene-1-ol => 2,5-Dichloro-2,5-cyclohexadiene-1,4-diol. 2,4,5-Trichloro-2,5-cyclohexadiene-1-ol + H2O <=> 2,5-Dichloro-2,5-cyclohexadiene-1,4-diol + Hydrochloric acid (R05370, EC 3.8.1.5). Catalysed by haloalkane dehalogenase: MOP44_04985.
beta-1,2,3,4,5,6-Hexachlorocyclohexane => beta-2,3,4,5,6-Pentachlorocyclohexanol. beta-1,2,3,4,5,6-Hexachlorocyclohexane + H2O <=> beta-2,3,4,5,6-Pentachlorocyclohexanol + Hydrochloric acid (R07669, EC 3.8.1.5). Catalysed by haloalkane dehalogenase: MOP44_04985.
beta-2,3,4,5,6-Pentachlorocyclohexanol => beta-2,3,5,6-Tetrachloro-1,4-cyclohexanediol. beta-2,3,4,5,6-Pentachlorocyclohexanol + H2O <=> beta-2,3,5,6-Tetrachloro-1,4-cyclohexanediol + Hydrochloric acid (R07670, EC 3.8.1.5). Catalysed by haloalkane dehalogenase: MOP44_04985.
